One subsystem of KBase model GCF_000953535.1, a genome-scale metabolic model of Fermentimonas caenicola: 8 reactions and 6 genes.
The model file names no subsystems; reactions are grouped by the subsystem or pathway that their identifiers have in BiGG, VMH, KEGG or MetaCyc, so a group may be only a fragment of its pathway.

1. 5-methyltetrahydrofolate:NADP+ oxidoreductase, EC 1.5.1.20
   NADP + 5-Methyltetrahydrofolate <=> NADPH + H+ + 5-10-Methylenetetrahydrofolate  (cytosol)
   Genes: ING2E5B_RS01955

2. 5,10-methylenetetrahydrofolate:NADP+ oxidoreductase, EC 1.5.1.5
   NADP + 5-10-Methylenetetrahydrofolate <=> NADPH + 5-10-Methenyltetrahydrofolate  (cytosol)
   Genes: ING2E5B_RS07960

3. 5,10-Methenyltetrahydrofolate 5-hydrolase(decyclizing), EC 3.5.4.9
   H2O + 5-10-Methenyltetrahydrofolate <=> H+ + 10-Formyltetrahydrofolate  (cytosol)
   Genes: ING2E5B_RS06510 or ING2E5B_RS07960

4. Formate:tetrahydrofolate ligase (ADP-forming), EC 6.3.4.3
   ATP + Formate + Tetrahydrofolate <=> ADP + Phosphate + 10-Formyltetrahydrofolate  (cytosol)
   Genes: ING2E5B_RS06510

5. 5-Formiminotetrahydrofolate ammonia-lyase (cyclizing), EC 4.3.1.4
   NH3 + 5-10-Methenyltetrahydrofolate => 2 H+ + 5-Formiminotetrahydrofolate  (cytosol)
   Genes: ING2E5B_RS05545

6. 5-methyltetrahydrofolate:NAD+ oxidoreductase, EC 1.5.1.20
   NAD + 5-Methyltetrahydrofolate <=> NADH + H+ + 5-10-Methylenetetrahydrofolate  (cytosol)
   Genes: ING2E5B_RS01955

7. 5,6,7,8-Tetrahydrofolate:NADP+ oxidoreductase, EC 1.5.1.3
   NADP + Tetrahydrofolate <=> NADPH + H+ + Dihydrofolate  (cytosol)
   Genes: ING2E5B_RS02035 and ING2E5B_RS05960

8. Dihydrofolate:NADP+ oxidoreductase, EC 1.5.1.3
   NADP + Dihydrofolate <=> NADPH + H+ + Folate  (cytosol)
   Genes: ING2E5B_RS02035 and ING2E5B_RS05960

Genes: ING2E5B_RS01955, ING2E5B_RS07960, ING2E5B_RS06510, ING2E5B_RS05545, ING2E5B_RS02035, ING2E5B_RS05960

Subsystem: One carbon pool by folate